Archaella in Phycisphaera mikurensis NBRC 102666

Genome GCF_000284115.1 (Planctomycetota); 1 of 14 orthologous groups present.

- AbfR1, Transcriptional regulator of archaellar biosynthesis/biofilm formation AfbR (COG3355): PSMK_RS15160 (WP_014438516.1, 113 aa)
Not found in this genome: ArlA (COG1681), ArlJ (COG1955), ArlH (COG2874), ArlD (COG3351), ArlC (COG3352), ArlF (COG3353), ArlG (COG3354), ArnR (COG4742), ArlK (COG6082), ArlX (COG6090), CheF (COG2469), EarA (COG3373), TbsP (COG6084)
